Solute transport > channels > AMT family > ammonium transporter (AMT1)
Schrenkiella parvula, MapMan bin assignment (PLAZA 5.0)

Identifier: 24.3.4.1
Parent bin: Solute transport > channels > AMT family

Genes assigned to this bin (4):
Sp7g11100, Sp7g26670, Sp3g22060, Sp3g22070
